Target: PGRMC2
Organism: Homo sapiens
Evidence: text mining, prediction, high-throughput screens or automatic expansion of pathway diagrams; not curated as such by hand
Identifier: O15173
Protein name: Membrane-associated progesterone receptor component 2

Text-mined or predicted regulation:
Transcription factors without a cited paper, each regulates transcription of PGRMC2: CEBPA, CTCF, E2F1, E2F4, EGR1, ESR1, ETS1, FOS, FOXA1, GATA2, GATA3, HNF4A, MITF, RUNX1, STAT1, TAL1, TFAP2C [PAZAR, DoRothEA confidence D]